One subsystem of EMBL GEMs Flagellimonas eckloniae DOKDO 007, a genome-scale metabolic model of Flagellimonas eckloniae DOKDO 007: 5 reactions and 4 genes.
The model file names no subsystems; reactions are grouped by the subsystem or pathway that their identifiers have in BiGG, VMH, KEGG or MetaCyc, so a group may be only a fragment of its pathway.

1. 4 Hydroxyphenylpyruvateoxygen oxidoreductase, EC 1.13.11.27
   3-(4-Hydroxyphenyl)pyruvate + O2 → CO2 + Homogentisate  (cytosol)
   Genes: WP_055394455.1

2. Homogentisateoxygen 1 2 oxidoreductase  decyclizing, EC 1.13.11.5
   O2 + Homogentisate → H+ + 4 Maleylacetoacetate  (cytosol)
   Genes: WP_055394457.1

3. Maleylacetoacetate isomerase, EC 5.2.1.2
   4 Maleylacetoacetate → 4 Fumarylacetoacetate  (cytosol)

4. Fumarylacetoacetase, EC 3.7.1.2
   H2O + 4 Fumarylacetoacetate → Acetoacetate + Fumarate + H+  (cytosol)
   Genes: WP_055394459.1

5. 2-hydroxyhepta-2,4-diene-1,7-dioate isomerase
   2-Hydroxyhepta-2-4-dienedioate ⇌ 2-Oxohept-3-ene-1,7-dioate  (cytosol)
   Genes: WP_055393462.1

Genes: WP_055394455.1, WP_055394459.1, WP_055394457.1, WP_055393462.1

Subsystem: Tyrosine metabolism